NAD(+) biosynthesis in Piprites chloris

Class: Cofactor biosynthesis. Proteins placed by automatic annotation (unreviewed entries).

Sub-pathway: deamido-NAD(+) from nicotinate D-ribonucleotide
Step 1 of 1: nicotinate-nucleotide adenylyltransferase (EC 2.7.7.18); nicotinamide-nucleotide adenylyltransferase (EC 2.7.7.1). Genes: Nmnat3 (PIPCHL_R05114, A0A7L0ISN1), Nmnat1 (PIPCHL_R07824, A0A7L0IXT5)
  nicotinate beta-D-ribonucleotide + ATP + H(+) = deamido-NAD(+) + diphosphate [RHEA:22860]
  beta-nicotinamide D-ribonucleotide + ATP + H(+) = diphosphate + NAD(+) [RHEA:21360]

Sub-pathway: nicotinamide D-ribonucleotide from 5-phospho-alpha-D-ribose 1-diphosphate and nicotinamide
Step 1 of 1: nicotinamide phosphoribosyltransferase (EC 2.4.2.12). Genes: Nampt (PIPCHL_R01974, A0A7L0IE94)
  beta-nicotinamide D-ribonucleotide + diphosphate = 5-phospho-alpha-D-ribose 1-diphosphate + nicotinamide + H(+) [RHEA:16149]

Not placed at a step:
Other members. Genes: Nadsyn1 (PIPCHL_R11661, A0A7L0J7W0), Qprt (PIPCHL_R05890, A0A7L0JGP5)
